Glutathione metabolism in Pannonibacter phragmitetus

Class: Sulfur metabolism. Proteins placed by automatic annotation (unreviewed entries).

Member: glutathione gamma-glutamate hydrolase (EC 3.4.19.13); gamma-glutamyltransferase (EC 2.3.2.2). Genes: APZ00_07375 (A0A0U3Q2W6)
  glutathione + H2O = L-cysteinylglycine + L-glutamate [RHEA:28807]
  an N-terminal (5-L-glutamyl)-[peptide] + an alpha-amino acid = 5-L-glutamyl amino acid + an N-terminal L-alpha-aminoacyl-[peptide] [RHEA:23904]
  an S-substituted glutathione + H2O = an S-substituted L-cysteinylglycine + L-glutamate [RHEA:59468]
Member: glutathione gamma-glutamate hydrolase (EC 3.4.19.13); gamma-glutamyltransferase (EC 2.3.2.2). Genes: APZ00_24800 (A0A0U2WDG7)
  glutathione + H2O = L-cysteinylglycine + L-glutamate [RHEA:28807]
  an S-substituted glutathione + H2O = an S-substituted L-cysteinylglycine + L-glutamate [RHEA:59468]
  an N-terminal (5-L-glutamyl)-[peptide] + an alpha-amino acid = 5-L-glutamyl amino acid + an N-terminal L-alpha-aminoacyl-[peptide] [RHEA:23904]
Member: glutathione gamma-glutamate hydrolase (EC 3.4.19.13); gamma-glutamyltransferase (EC 2.3.2.2). Genes: APZ00_01725 (A0A0U3NZD0)
  an S-substituted glutathione + H2O = an S-substituted L-cysteinylglycine + L-glutamate [RHEA:59468]
  glutathione + H2O = L-cysteinylglycine + L-glutamate [RHEA:28807]
  an N-terminal (5-L-glutamyl)-[peptide] + an alpha-amino acid = 5-L-glutamyl amino acid + an N-terminal L-alpha-aminoacyl-[peptide] [RHEA:23904]
